Arginine biosynthesis - Caprimulgus europaeus (Eurasian nightjar)
KEGG pathway ceur00220
Organism: Caprimulgus europaeus (Eurasian nightjar)
Derived from the reference map by orthology, which does not show that the pathway is active here.
Only part of this genome's gene assignments is listed here.
Class: Metabolism > Amino acid metabolism

Reactions:
* L-Citrulline + L-Aspartate => N-(L-Arginino)succinate. ATP + L-Citrulline + L-Aspartate <=> AMP + Diphosphate + N-(L-Arginino)succinate (R01954, EC 6.3.4.5). Catalysed by argininosuccinate synthase: ASS1 (306727814).
* L-Glutamine => Carbamoyl phosphate. 2 ATP + L-Glutamine + HCO3- + H2O <=> 2 ADP + Orthophosphate + L-Glutamate + Carbamoyl phosphate (R00575, EC 6.3.5.5). Catalysed by carbamoyl-phosphate synthase / aspartate carbamoyltransferase / dihydroorotase: CAD (306727863).
* N-Acetylornithine => L-Ornithine. N-Acetylornithine + H2O <=> Acetate + L-Ornithine (R00669, EC 3.5.1.14). Catalysed by aminoacylase: LOC306723937 (306723937).
* L-Glutamate <=> Ammonia. L-Glutamate + NAD+ + H2O <=> 2-Oxoglutarate + Ammonia + NADH + H+ (R00243, EC 1.4.1.3). Catalysed by glutamate dehydrogenase (NAD(P)+): GLUD1 (306719901).
* L-Glutamate <=> Ammonia. L-Glutamate + NADP+ + H2O <=> 2-Oxoglutarate + Ammonia + NADPH + H+ (R00248, EC 1.4.1.3). Catalysed by glutamate dehydrogenase (NAD(P)+): GLUD1.
* L-Arginine <=> L-Citrulline. 2 L-Arginine + 4 Oxygen + 3 NADPH + 3 H+ <=> 2 Nitric oxide + 2 L-Citrulline + 3 NADP+ + 4 H2O (R00557, EC 1.14.13.39). Catalysed by nitric-oxide synthase, brain: NOS1 (306726809); nitric-oxide synthase, inducible: NOS2 (306727327).
* L-Glutamine => Ammonia. L-Glutamine + H2O <=> L-Glutamate + Ammonia (R00256, EC 6.3.5.5). Catalysed by carbamoyl-phosphate synthase / aspartate carbamoyltransferase / dihydroorotase: CAD.
* 2-Oxoglutarate => L-Glutamate. L-Aspartate + 2-Oxoglutarate <=> Oxaloacetate + L-Glutamate (R00355, EC 2.6.1.1). Catalysed by aspartate aminotransferase, mitochondrial: LOC306724658 (306724658).
